Organism: Brassica oleracea
Source: MapMan bin assignment (PLAZA 5.0)

Genes assigned to this bin (1):
- BolC2t08466H

MapMan bin: Cell cycle organisation > DNA replication > elongation > DNA polymerase alpha complex > replication fork tethering component POLA2
Identifier: 13.2.3.1.2
Parent bin: Cell cycle organisation > DNA replication > elongation > DNA polymerase alpha complex
